Regulon: M569_03716 targets
Species: Genlisea aurea
Database: PlantRegMap
Method: promoter scan with the factor's binding motif, no further support

Genes with the motif in their promoter (476):
M569_12790, M569_01181, M569_02582, M569_08025, M569_04787, M569_10015, M569_03223, M569_12915, M569_11056, M569_04676, M569_05164, M569_04042, M569_13591, M569_08159, M569_11289, M569_10741, M569_12464, M569_03290, M569_05722, M569_15953, M569_09967, M569_00777, M569_08232, M569_04827, M569_06113,
M569_06241, M569_13564, M569_13566, M569_15725, M569_16381, M569_08289, M569_06629, M569_02234, M569_02099, M569_05001, M569_14884, M569_06472, M569_06409, M569_10021, M569_06741, M569_11694, M569_13088, M569_14125, M569_15073, M569_07739, M569_06874, M569_17638, M569_06873, M569_15347, M569_13355,
M569_05262, M569_10284, M569_07787, M569_13457, M569_09278, M569_16255, M569_12860, M569_08082, M569_02450, M569_11048, M569_08540, M569_11861, M569_11989, M569_11700, M569_01395, M569_13125, M569_06229, M569_16473, M569_03029, M569_17480, M569_16325, M569_05401, M569_09224, M569_15017, M569_04080,
M569_01982, M569_07632, M569_05275, M569_13632, M569_16452, M569_02519, M569_02547, M569_09705, M569_12495, M569_15978, M569_01901, M569_06480, M569_13572, M569_10118, M569_04945, M569_17079, M569_03078, M569_07482, M569_10951, M569_15779, M569_07318, M569_14033, M569_16415, M569_12173, M569_11164,
M569_10975, M569_11421, M569_17192, M569_09835, M569_07089, M569_15612, M569_02648, M569_17438, M569_11006, M569_05921, M569_05566, M569_05507, M569_12284, M569_13581, M569_14505, M569_16142, M569_06478, M569_04242, M569_03907, M569_17058, M569_13826, M569_16397, M569_04979, M569_14427, M569_08237,
M569_07796, M569_10313, M569_03176, M569_10349, M569_06469, M569_00578, M569_03227, M569_13384, M569_04168, M569_03772, M569_06709, M569_07047, M569_05683, M569_09395, M569_08235, M569_12283, M569_08093, M569_12380, M569_16600, M569_07485, M569_05435, M569_09841, M569_09160, M569_13426, M569_06455,
M569_04483, M569_14024, M569_10615, M569_06708, M569_07077, M569_00936, M569_10608, M569_12878, M569_09150, M569_00827, M569_14466, M569_07765, M569_06180, M569_00722, M569_03859, M569_03781, M569_08884, M569_14735, M569_01331, M569_17505, M569_05682, M569_12118, M569_02233, M569_02723, M569_07779,
M569_11352, M569_04523, M569_10599, M569_14482, M569_07580, M569_03653, M569_04269, M569_13428, M569_03354, M569_01873, M569_08094, M569_04232, M569_05392, M569_03992, M569_08779, M569_14287, M569_17081, M569_00912, M569_01050, M569_03537, M569_17301, M569_00158, M569_13117, M569_08024, M569_12861,
M569_14297, M569_01328, M569_09510, M569_05727, M569_04142, M569_17295, M569_12765, M569_10336, M569_09209, M569_03565, M569_03673, M569_08122, M569_01044, M569_05852, M569_00281, M569_01354, M569_00978, M569_04330, M569_00514, M569_01771, M569_07249, M569_04591, M569_06846, M569_10140, M569_07614,
M569_01379, M569_05074, M569_13600, M569_04750, M569_00941, M569_17713, M569_00293, M569_10448, M569_06791, M569_00830, M569_01034, M569_13910, M569_16405, M569_06834, M569_05222, M569_13485, M569_04761, M569_14124, M569_10446, M569_13218, M569_06848, M569_14253, M569_02138, M569_15339, M569_16205,
M569_08736, M569_09197, M569_00294, M569_11457, M569_00189, M569_04405, M569_07903, M569_06904, M569_05437, M569_09680, M569_13896, M569_05617, M569_11581, M569_06033, M569_04966, M569_04315, M569_12890, M569_02762, M569_03387, M569_14032, M569_14555, M569_16035, M569_00396, M569_15211, M569_11210,
M569_07672, M569_13338, M569_09568, M569_03154, M569_10023, M569_11406, M569_02478, M569_03524, M569_11986, M569_06587, M569_16398, M569_09567, M569_14661, M569_07906, M569_06288, M569_17377, M569_09068, M569_05830, M569_17078, M569_14987, M569_17315, M569_08041, M569_06759, M569_06695, M569_04551,
M569_17153, M569_02961, M569_07697, M569_09419, M569_14250, M569_02386, M569_06276, M569_10923, M569_00686, M569_11207, M569_05613, M569_13236, M569_16112, M569_03500, M569_15583, M569_09087, M569_00606, M569_14184, M569_06479, M569_12756, M569_04381, M569_02108, M569_05603, M569_07138, M569_02955,
M569_08976, M569_04588, M569_05824, M569_00157, M569_02421, M569_01882, M569_01010, M569_07322, M569_02949, M569_12138, M569_13468, M569_08763, M569_04522, M569_12334, M569_09245, M569_06755, M569_07229, M569_08749, M569_02054, M569_13136, M569_07883, M569_16164, M569_04353, M569_07294, M569_10352,
M569_02053, M569_12537, M569_01569, M569_00187, M569_09706, M569_10086, M569_09818, M569_04032, M569_07532, M569_03100, M569_00698, M569_02419, M569_14349, M569_14612, M569_16151, M569_05614, M569_10321, M569_03721, M569_09945, M569_09500, M569_10171, M569_00397, M569_17082, M569_07693, M569_12111,
M569_11434, M569_11712, M569_07546, M569_06470, M569_05586, M569_07122, M569_10719, M569_09816, M569_03077, M569_12990, M569_02300, M569_10866, M569_15310, M569_02898, M569_01051, M569_16978, M569_13102, M569_00734, M569_01691, M569_14817, M569_10571, M569_17462, M569_02965, M569_04105, M569_07556,
M569_14370, M569_12398, M569_04956, M569_09672, M569_01818, M569_12433, M569_14471, M569_03664, M569_15358, M569_12290, M569_16734, M569_17608, M569_02931, M569_12625, M569_13421, M569_10974, M569_00836, M569_05027, M569_12724, M569_06399, M569_10646, M569_07875, M569_02682, M569_12848, M569_08714,
M569_04879, M569_08527, M569_07523, M569_17279, M569_07361, M569_06607, M569_08359, M569_02629, M569_04638, M569_11946, M569_09092, M569_13098, M569_15559, M569_00860, M569_08040, M569_08147, M569_16827, M569_01922, M569_14926, M569_08375, M569_17269, M569_17060, M569_15990, M569_17468, M569_16084,
M569_09430, M569_09172, M569_13328, M569_10737, M569_16930, M569_10711, M569_06611, M569_05389, M569_10354, M569_16856, M569_03152, M569_04589, M569_14291, M569_14243, M569_06934, M569_12114, M569_15798, M569_10233, M569_10045, M569_11333, M569_04073, M569_09631, M569_08287, M569_09919, M569_13582,
M569_03071
